A KEGG organism pathway
Organism: Drosophila serrata (Eukaryotes > Animals > Insects > Diptera)
Projected from a reference pathway through KEGG orthologs, so not all of it need apply to this organism.

Interactions and regulation (reference wiring, genes placed by orthology):
* Fadd activates Dredd.
* Dredd activates Drice/Decay.
* HtrA2 inhibits Diap2/Det.
* Diap2/Det inhibits Drice/Decay.
* Septin4 inhibits Diap2/Det.
* Cyt-c-p/Cyt-c-d activates Dark.
* wgn indirectly activates bsk.
* bsk indirectly activates Dark.
* Dark activates Dronc.
* Dronc activates Drice/Decay and Dcp-1.
* Debcl inhibits Buffy.
* Buffy indirectly inhibits Dark.
* grim inhibits Diap1.
* Diap1 inhibits Drice/Decay and Dcp-1.
* Diap1 inhibits Dronc by ubiquitination.
* rpr inhibits Diap1.
* hid inhibits Diap1.

Genes:
* Fadd (110191152): fas-associated death domain protein [K02373]
* Dredd (110182574): caspase-8 [K04398; EC 3.4.22.61]
* Drice (110176449): caspase [K04397; EC 3.4.22.60]
* Decay (110191011): caspase-1 [K04397; EC 3.4.22.60]
* Cyt-c-p (110187338): cytochrome c-2 [K08738]
* Cyt-c-d (110187339): LOW QUALITY PROTEIN: cytochrome c-1 [K08738]
* Dark (110176079): uncharacterized protein LOC110176079 [K02084]
* HtrA2 (110176513): serine protease HTRA2, mitochondrial [K08669; EC 3.4.21.108]
* Septin4 (110181487): septin-2 isoform X1 [K16943]
* Diap2 (110178237): death-associated inhibitor of apoptosis 2 [K16060]
* Det (110187638): LOW QUALITY PROTEIN: baculoviral IAP repeat-containing protein 5 [K08731]
* wgn (110178850): tumor necrosis factor receptor superfamily member wengen [K16679]
* bsk (110183323): stress-activated protein kinase JNK [K04440; EC 2.7.11.24]
* Dronc (110190473): caspase Dronc [K20009; EC 3.4.22.-]
* Dcp-1 (110181126): caspase-1 [K20008; EC 3.4.22.-]
* Debcl (110189411): uncharacterized protein LOC110189411 [K02561]
* Buffy (110180260): bcl-2-related ovarian killer protein [K20017]
* grim (110178968): cell death protein Grim [K20018]
* rpr (110178962): cell death protein rpr [K20014]
* hid (110178947): cell death protein hid [K20016]
* Diap1 (110190597): death-associated inhibitor of apoptosis 1 [K16061]
* Atg6 (110191425): beclin-1-like protein [K08334]
* Bruce (110186836): LOW QUALITY PROTEIN: baculoviral IAP repeat-containing protein 6 [K10586; EC 2.3.2.23]

The pathway described above: Apoptosis - multiple species - Drosophila serrata
KEGG pathway dsr04215
Class: Cellular Processes > Cell growth and death

Apoptosis is an evolutionarily conserved process used by multicellular organisms to developmentally regulate cell number or to eliminate cells that are potentially detrimental to the organism. The major players are caspases, caspase inhibitors, members of the Bcl-2 family of pro- and anti-apoptotic proteins and adaptors of the Ced-4/APAF-1 type. Mammals, by comparison with Caenorhabditis and Drosophila, exhibit highly complex extrinsic and intrinsic pathways for apoptosis induction. However, recent analyses of whole genome sequences from cnidarians (e.g. Hydra) suggest that the caspase and Bcl-2 families were already highly complex in cnidarians and that Caenorhabditis and Drosophila lost many of the genes involved in apoptosis.
